L-tryptophan biosynthesis in Polynucleobacter campilacus

Class: Amino-acid biosynthesis. Proteins placed by automatic annotation (unreviewed entries).

Sub-pathway: L-tryptophan from chorismate
Step 1 of 5: anthranilate synthase (EC 4.1.3.27). Genes: trpE (CBI31_07305, A0A254PU81)
  chorismate + L-glutamine = anthranilate + pyruvate + L-glutamate + H(+) [RHEA:21732]
Step 2 of 5: anthranilate phosphoribosyltransferase (EC 2.4.2.18). Genes: trpD (CBI31_07295, A0A254PV20)
  N-(5-phospho-beta-D-ribosyl)anthranilate + diphosphate = 5-phospho-alpha-D-ribose 1-diphosphate + anthranilate [RHEA:11768]
Step 3 of 5: phosphoribosylanthranilate isomerase (EC 5.3.1.24). Genes: trpF (CBI31_04110, A0A254PYA2)
  N-(5-phospho-beta-D-ribosyl)anthranilate = 1-(2-carboxyphenylamino)-1-deoxy-D-ribulose 5-phosphate [RHEA:21540]
Step 4 of 5: indole-3-glycerol-phosphate synthase (EC 4.1.1.48). Genes: trpC (CBI31_07290, A0A254Q5E0)
  1-(2-carboxyphenylamino)-1-deoxy-D-ribulose 5-phosphate + H(+) = (1S,2R)-1-C-(indol-3-yl)glycerol 3-phosphate + CO2 + H2O [RHEA:23476]
Step 5 of 5: tryptophan synthase (EC 4.2.1.20). Genes: trpA (CBI31_09830, A0A254PQK2), trpB (CBI31_04105, A0A254PSL4)
  (1S,2R)-1-C-(indol-3-yl)glycerol 3-phosphate + L-serine = D-glyceraldehyde 3-phosphate + L-tryptophan + H2O [RHEA:10532]
